One subsystem of EMBL GEMs Nakamurella lactea DSM 19367, a genome-scale metabolic model of Nakamurella lactea DSM 19367: 3 reactions and 5 genes.
The model file names no subsystems; reactions are grouped by the subsystem or pathway that their identifiers have in BiGG, VMH, KEGG or MetaCyc, so a group may be only a fragment of its pathway.

reaction | equation | compartment | EC | gene rule | PMID
L-alanine dehydrogenase | L-Alanine + H2O + NAD+ => H+ + NADH + Ammonium + Pyruvate | cytosol | 1.4.1.1 | WP_029138295.1 | -
Pyridoxal-5-phosphate synthase | Glyceraldehyde 3-phosphate + L-Glutamine + Alpha-D-Ribose 5-phosphate => L-Glutamate + H+ + 3 H2O + Phosphate + Pyridoxal 5'-phosphate | cytosol | - | WP_084614134.1 and WP_084614164.1 | -
Ornithine transacetylase | N2-Acetyl-L-ornithine + L-Glutamate <=> N-Acetyl-L-glutamate + Ornithine | cytosol | 2.3.1.35 | WP_029135858.1 or WP_029138254.1 | -

Genes: WP_029138295.1, WP_029135858.1, WP_029138254.1, WP_084614134.1, WP_084614164.1

Subsystem: Amino Acid Metabolism